Pathway: Glycolysis / Gluconeogenesis - Gavialis gangeticus (Gharial)
KEGG pathway ggn00010
Organism: Gavialis gangeticus (Gharial) (Eukaryotes > Animals > Reptiles > Crocodylia)
Projected from a reference pathway through KEGG orthologs, so not all of it need apply to this organism.
Class: Metabolism > Carbohydrate metabolism

Reactions:
  alpha-D-Glucose => alpha-D-Glucose 6-phosphate. ATP + alpha-D-Glucose <=> ADP + alpha-D-Glucose 6-phosphate (R01786, EC 2.7.1.1). Catalysed by hexokinase: HK3 (109289823), HK1 (109290990), HKDC1 (109290991), HK2 (109295498).
  alpha-D-Glucose 6-phosphate <=> D-Fructose 6-phosphate (R13199, EC 5.3.1.9). Catalysed by glucose-6-phosphate isomerase: GPI (109289514).
  D-Fructose 6-phosphate => D-Fructose 1,6-bisphosphate. ATP + D-Fructose 6-phosphate <=> ADP + D-Fructose 1,6-bisphosphate (R00756, EC 2.7.1.11). Catalysed by 6-phosphofructokinase 1: PFKP (109291260), PFKL (109294417).
  D-Fructose 1,6-bisphosphate <=> Glycerone phosphate + D-Glyceraldehyde 3-phosphate (R01068, EC 4.1.2.13). Catalysed by fructose-bisphosphate aldolase, class I: ALDOC (109293172).
  D-Fructose 1,6-bisphosphate => D-Fructose 6-phosphate. D-Fructose 1,6-bisphosphate + H2O <=> D-Fructose 6-phosphate + Orthophosphate (R00762, EC 3.1.3.11). Catalysed by fructose-1,6-bisphosphatase I: 109297540, 109297541.
  beta-D-Glucose => beta-D-Glucose 6-phosphate. ATP + beta-D-Glucose <=> ADP + beta-D-Glucose 6-phosphate (R01600, EC 2.7.1.1). Catalysed by hexokinase: HK3, HK1, HKDC1, HK2.
  alpha-D-Glucose 6-phosphate <=> beta-D-Glucose 6-phosphate (R02739, EC 5.3.1.9). Catalysed by glucose-6-phosphate isomerase: GPI.
  alpha-D-Glucose 6-phosphate <=> beta-D-Fructose 6-phosphate (R02740, EC 5.3.1.9). Catalysed by glucose-6-phosphate isomerase: GPI.

Modules complete in this genome:
  Glycolysis, core module involving three-carbon compounds (M00002)
  Gluconeogenesis, oxaloacetate => fructose-6P (M00003)
  Glycolysis (Embden-Meyerhof pathway), glucose => pyruvate (M00001)
  Pyruvate oxidation, pyruvate => acetyl-CoA (M00307)
